L-serine biosynthesis in Stappia taiwanensis

Class: Amino-acid biosynthesis. Proteins placed by automatic annotation (unreviewed entries).

Sub-pathway: L-serine from 3-phospho-D-glycerate
Step 1 of 3: phosphoglycerate dehydrogenase (EC 1.1.1.95); 2-oxoglutarate reductase (EC 1.1.1.399). Genes: H1W37_11470 (A0A838XUU1)
  (2R)-3-phosphoglycerate + NAD(+) = 3-phosphooxypyruvate + NADH + H(+) [RHEA:12641]
  (R)-2-hydroxyglutarate + NAD(+) = 2-oxoglutarate + NADH + H(+) [RHEA:49612]
Step 2 of 3: phosphoserine transaminase (EC 2.6.1.52). Genes: H1W37_11475 (A0A838XR74)
  O-phospho-L-serine + 2-oxoglutarate = 3-phosphooxypyruvate + L-glutamate [RHEA:14329]
Step 3 of 3: phosphoserine phosphatase (EC 3.1.3.3). Genes: serB (H1W37_05290, A0A838XVG7)
  O-phospho-D-serine + H2O = D-serine + phosphate [RHEA:24873]
  O-phospho-L-serine + H2O = L-serine + phosphate [RHEA:21208]
